Pathway: Tryptophan metabolism - Choristoneura fumiferana (eastern spruce budworm)
KEGG pathway cfum00380
Organism: Choristoneura fumiferana (eastern spruce budworm) (Eukaryotes > Animals > Insects > Lepidoptera)
Derived from the reference map by orthology, which does not show that the pathway is active here.
Only part of this genome's gene assignments is listed here.
Class: Metabolism > Amino acid metabolism

[Melatonin biosynthesis, animals, tryptophan => serotonin => melatonin (module M00037, partly present)]
1. L-Tryptophan => 5-Hydroxy-L-tryptophan. Tetrahydrobiopterin + L-Tryptophan + Oxygen <=> 5-Hydroxy-L-tryptophan + Dihydrobiopterin + H2O (R01814, EC 1.14.16.4). Catalysed by tryptophan 5-monooxygenase: Trhn (141436160).
2. 5-Hydroxy-L-tryptophan => Serotonin. 5-Hydroxy-L-tryptophan <=> Serotonin + CO2 (R02701, EC 4.1.1.28). Catalysed by aromatic-L-amino-acid/L-tryptophan decarboxylase: 141426658, 141426677.
3. Serotonin => N-Acetylserotonin. Reaction R02911.
4. N-Acetylserotonin => Melatonin. Reaction R03130.

[Further reactions]
- L-Tryptophan => L-Formylkynurenine. L-Tryptophan + Oxygen <=> L-Formylkynurenine (R00678, EC 1.13.11.11). Catalysed by tryptophan 2,3-dioxygenase: vermilion (141435670).
- L-Formylkynurenine => L-Kynurenine. L-Formylkynurenine + H2O <=> Formate + L-Kynurenine (R01959, EC 3.5.1.9). Catalysed by arylformamidase: KFase (141426578).
- 3-Hydroxy-L-kynurenine => 3-Hydroxyanthranilate. 3-Hydroxy-L-kynurenine + H2O <=> 3-Hydroxyanthranilate + L-Alanine (R02668, EC 3.7.1.3). Catalysed by kynureninase: Kynu (141439919).
- L-Tryptophan => Tryptamine. L-Tryptophan <=> Tryptamine + CO2 (R00685, EC 4.1.1.105, 4.1.1.28). Catalysed by aromatic-L-amino-acid/L-tryptophan decarboxylase: 141426658, 141426677.
- 3-Hydroxyanthranilate => Cinnavalininate. 2 3-Hydroxyanthranilate + 4 Oxygen <=> Cinnavalininate + 2 Superoxide + 2 Hydrogen peroxide + 2 H+ (R02670, EC 1.11.1.6). Catalysed by catalase: 141433656, Cat (141434941).
- Indole-3-acetaldehyde => Indole-3-acetate. Indole-3-acetaldehyde + NAD+ + H2O <=> Indole-3-acetate + NADH + H+ (R02678, EC 1.2.1.3). Catalysed by aldehyde dehydrogenase (NAD+): 141427390, Aldh (141440052); aldehyde dehydrogenase family 7 member A1: Aldh7A1 (141427978).
- L-Formylkynurenine => Formylanthranilate. L-Formylkynurenine + H2O <=> Formylanthranilate + L-Alanine (R03936, EC 3.7.1.3). Catalysed by kynureninase: Kynu.
- Formylanthranilate => Anthranilate. Formylanthranilate + H2O <=> Formate + Anthranilate (R00988, EC 3.5.1.9). Catalysed by arylformamidase: KFase.
- L-Kynurenine => Anthranilate. L-Kynurenine + H2O <=> Anthranilate + L-Alanine (R00987, EC 3.7.1.3). Catalysed by kynureninase: Kynu.
- L-Kynurenine => 4-(2-Aminophenyl)-2,4-dioxobutanoate. L-Kynurenine + 2-Oxoglutarate <=> 4-(2-Aminophenyl)-2,4-dioxobutanoate + L-Glutamate (R01956, EC 2.6.1.7). Catalysed by kynurenine/2-aminoadipate aminotransferase: 141440244.
- 3-Hydroxy-L-kynurenine => 4-(2-Amino-3-hydroxyphenyl)-2,4-dioxobutanoate. 3-Hydroxy-L-kynurenine + 2-Oxoglutarate <=> 4-(2-Amino-3-hydroxyphenyl)-2,4-dioxobutanoate + L-Glutamate (R04171, EC 2.6.1.7). Catalysed by kynurenine/2-aminoadipate aminotransferase: 141440244.
- 2-Oxoadipate => Glutaryl-CoA. 2-Oxoadipate + CoA + NAD+ <=> Glutaryl-CoA + CO2 + NADH + H+ (R01933, EC 1.2.1.-). Catalysed by dihydrolipoyl dehydrogenase: DLDH (141433415); 2-oxoglutarate dehydrogenase E2 component (dihydrolipoamide succinyltransferase): 141443026; 2-oxoadipate dehydrogenase E1 component: 141433947.
- Glutaryl-CoA => Crotonoyl-CoA. Glutaryl-CoA + Electron-transferring flavoprotein <=> Crotonoyl-CoA + Reduced electron-transferring flavoprotein + CO2 (R02488, EC 1.3.8.6). Catalysed by glutaryl-CoA dehydrogenase: 141436915.
- Crotonoyl-CoA => (S)-3-Hydroxybutanoyl-CoA. (S)-3-Hydroxybutanoyl-CoA <=> Crotonoyl-CoA + H2O (R03026, EC 4.2.1.17). Catalysed by enoyl-CoA hydratase: 141428873; enoyl-CoA hydratase / long-chain 3-hydroxyacyl-CoA dehydrogenase: Mtpalpha (141426678).
- Acetoacetyl-CoA => Acetyl-CoA. 2 Acetyl-CoA <=> CoA + Acetoacetyl-CoA (R00238, EC 2.3.1.9). Catalysed by acetyl-CoA C-acetyltransferase: Acat1 (141436127).
- 5-Hydroxy-N-formylkynurenine => 5-Hydroxykynurenine. 5-Hydroxy-N-formylkynurenine + H2O <=> 5-Hydroxykynurenine + Formate (R04911, EC 3.5.1.9). Catalysed by arylformamidase: KFase.
- 5-Hydroxykynurenine => 5-Hydroxykynurenamine. 5-Hydroxykynurenamine + CO2 <=> 5-Hydroxykynurenine (R04909, EC 4.1.1.28). Catalysed by aromatic-L-amino-acid/L-tryptophan decarboxylase: 141426658, 141426677.
- 5-Hydroxyindoleacetaldehyde => 5-Hydroxyindoleacetate. 5-Hydroxyindoleacetaldehyde + NAD+ + H2O <=> 5-Hydroxyindoleacetate + H+ + NADH (R04903, EC 1.2.1.3). Catalysed by aldehyde dehydrogenase (NAD+): 141427390, Aldh; aldehyde dehydrogenase family 7 member A1: Aldh7A1.
